# Protein translocation > endoplasmic reticulum > co-translational insertion system > SRP (signal recognition particle) complex > component SRP72

Organism: Fragaria vesca
Source: MapMan bin assignment (PLAZA 5.0)

Genes assigned to this bin (1):
- FvH4_4g24580

Identifier: 23.3.1.1.2
Parent bin: Protein translocation > endoplasmic reticulum > co-translational insertion system > SRP (signal recognition particle) complex
